Pyruvate oxidation in Pediococcus claussenii ATCC BAA-344

Genome GCF_000237995.1 (Bacilli); 1 of 10 orthologous groups present.

- PflD, Pyruvate-formate lyase (COG1882; EC 2.3.1.54): PECL_RS01135 (WP_014214757.1, 752 aa)
  formate + acetyl-CoA = pyruvate + CoA
Not found in this genome: AcoB (COG0022), AceF (COG0508), PorA (COG0674), PorB (COG1013), PorG (COG1014), AcoA (COG1071), PorD (COG1144), AceE (COG2609), PDC1 (COG3961)
